Organism: Solanum lycopersicum
Source: LycoCyc Gramene table (computationally predicted pathway/genome database)

Steps:
1. H+ + 2-cis-abscisate + NADPH + dioxygen => 8'-hydroxyabscisate + NADP+ + H2O (EC 1.14.13.93)
   enzyme: abscisic acid 8'-hydroxylase, encoded by SGN-U585745, SGN-U583028, SGN-U563361, SGN-U568695, SGN-U583027, SGN-U583024
2. 8'-hydroxyabscisate => phaseic acid (spontaneous)
3. phaseic acid + a reduced two electron carrier => dihydroxyphaseic acid + an oxidized electron carrier (EC 1.1.1)
   no enzyme is linked to this step in the database

Genes (6): SGN-U585745, SGN-U583028, SGN-U563361, SGN-U568695, SGN-U583027, SGN-U583024

This is the pathway phaseic acid biosynthesis

Identifier: PWY-5271
Synonyms: abscisate degradation I; abscisic acid degradation I; ABA hydroxylation pathway; abscisic acid hydroxylation pathway; 8'-hydroxylation pathway
Pathway class: Abscisic Acid Degradation
Linked pathways: 2-cis-abscisate -> abscisic acid biosynthesis
Expected taxonomic range: Magnoliopsida
Evidence in the reference record: author statement, experimental
References: PMID 15862093, 15064374, 15044947, 9808729

Summary (from the reference record of this pathway):
General Information: The plant hormone abscisic acid (ABA) is involved in the regulation of several crucial physiological and developmental processes in plants, as well as in the adaptative responses to environmental stresses. The regulation of these processes hinges on the size of the bioactive ABA pool. This pool is thought to be maintained through a finely tuned equilibrium between ABA biosynthesis and catabolism. Among the ABA catabolic pathways, the 8'-hydroxylation pathway leading to the formation of phaseic acid (this pathway) appears to be the major regulation point. Phaseic acid (PA) and its derivative dihydrophaseic acid (DPA) are inactive forms of the hormone. About this pathway: The inactivation of ABA to PA involves two steps: the 8'-hydroxylation of ABA to 8'-hydroxy-ABA (8'-OH-ABA) which is in turn converted to PA. Several cytochrome P450 monooxygenases have been described in the literature that can catalyze the conversion of ABA to 8'-OH-ABA [PMID 9808729, 15064374, 15044947]. So far, these enzymes have demonstrated a requirement for NADPH as electron donor [PMID 15044947, 15064374]. A certain amount of doubt remains as to whether the conversion of 8'-OH-ABA to phaseic acid occurs spontaneously or is the result of an enzymatic activity: indeed, although the reaction appears to occur quickly in vitro, the reaction might require an enzyme in vivo.
